One subsystem of EMBL GEMs Celeribacter baekdonensis DSM 27375, a genome-scale metabolic model of Celeribacter baekdonensis DSM 27375: 4 reactions and 8 genes.
The model file names no subsystems; reactions are grouped by the subsystem or pathway that their identifiers have in BiGG, VMH, KEGG or MetaCyc, so a group may be only a fragment of its pathway.

1. Glutaminase, EC 6.3.5.5
   L-Glutamine + H2O => L-Glutamate + Ammonium  (periplasm)
   Genes: BLT54_RS14205

2. Glutamine synthetase, EC 6.3.1.2
   ATP + L-Glutamate + Ammonium => ADP + L-Glutamine + H+ + Phosphate  (cytosol)
   Genes: glnA or glnT or BLT54_RS13625

3. Glutaminase, EC 6.3.5.5
   L-Glutamine + H2O => L-Glutamate + Ammonium  (cytosol)
   Genes: BLT54_RS14205

4. Glutamate synthase (NADPH), EC 1.4.1.13
   2-Oxoglutarate + L-Glutamine + H+ + NADPH => 2 L-Glutamate + NADP+  (cytosol)
   Genes: (BLT54_RS09895 and BLT54_RS06360) or (gltB and BLT54_RS09350)

Subsystem: Glutamate metabolism